TRNA-queuosine biosynthesis in Crenobacter caeni

Class: tRNA modification. Proteins placed by automatic annotation (unreviewed entries).

Member: preQ1 synthase (EC 1.7.1.13). Genes: queF (GZH52_05925, A0A6B2KQG9)
  7-aminomethyl-7-carbaguanine + 2 NADP(+) = 7-cyano-7-carbaguanine + 2 NADPH + 3 H(+) [RHEA:13409]
Member: tRNA-guanosine(34) preQ1 transglycosylase (EC 2.4.2.29). Genes: tgt (GZH52_03450, A0A6B2KNV5)
  7-aminomethyl-7-carbaguanine + guanosine(34) in tRNA = 7-aminomethyl-7-carbaguanosine(34) in tRNA + guanine [RHEA:24104]
Member: S-adenosylmethionine:tRNA ribosyltransferase-isomerase (EC 2.4.99.17). Genes: queA (GZH52_16060, A0A6B2KW18)
  7-aminomethyl-7-carbaguanosine(34) in tRNA + S-adenosyl-L-methionine = epoxyqueuosine(34) in tRNA + adenine + L-methionine + 2 H(+) [RHEA:32155]
Member: epoxyqueuosine reductase (EC 1.17.99.6). Genes: queG (GZH52_11145, A0A6B2KTL7)
  epoxyqueuosine(34) in tRNA + AH2 = queuosine(34) in tRNA + A + H2O [RHEA:32159]
